# Arginine biosynthesis - Methanococcoides burtonii
KEGG pathway mbu00220
Organism: Methanococcoides burtonii (Prokaryotes > Archaea > Methanobacteriota > Methanococcoides)
Derived from the reference map by orthology, which does not show that the pathway is active here.
Class: Metabolism > Amino acid metabolism

## Ornithine biosynthesis, glutamate => ornithine (module M00028, complete in this genome)
Step 1: L-Glutamate => N-Acetyl-L-glutamate. Acetyl-CoA + L-Glutamate <=> CoA + N-Acetyl-L-glutamate (R00259, EC 2.3.1.1). Catalysed by amino-acid N-acetyltransferase: Mbur_0051, Mbur_1430; glutamate N-acetyltransferase / amino-acid N-acetyltransferase: Mbur_1340.
Step 2: N-Acetyl-L-glutamate => N-Acetyl-L-glutamate 5-phosphate. ATP + N-Acetyl-L-glutamate <=> ADP + N-Acetyl-L-glutamate 5-phosphate (R02649, EC 2.7.2.8). Catalysed by acetylglutamate kinase: Mbur_0056.
Step 3: N-Acetyl-L-glutamate 5-phosphate => N-Acetyl-L-glutamate 5-semialdehyde. N-Acetyl-L-glutamate 5-semialdehyde + Orthophosphate + NADP+ <=> N-Acetyl-L-glutamate 5-phosphate + NADPH + H+ (R03443, EC 1.2.1.38). Catalysed by N-acetyl-gamma-glutamyl-phosphate reductase: Mbur_1342.
Step 4: N-Acetyl-L-glutamate 5-semialdehyde => N-Acetylornithine. N-Acetylornithine + 2-Oxoglutarate <=> N-Acetyl-L-glutamate 5-semialdehyde + L-Glutamate (R02283, EC 2.6.1.11). Catalysed by acetylornithine/N-succinyldiaminopimelate aminotransferase: Mbur_2204.
Step 5: N-Acetylornithine <=> L-Ornithine. N-Acetylornithine + L-Glutamate <=> L-Ornithine + N-Acetyl-L-glutamate (R02282, EC 2.3.1.35). Catalysed by glutamate N-acetyltransferase / amino-acid N-acetyltransferase: Mbur_1340.

## Arginine biosynthesis, ornithine => arginine (module M00844, complete in this genome)
Step 1: Carbamoyl phosphate + L-Ornithine => L-Citrulline. Carbamoyl phosphate + L-Ornithine <=> Orthophosphate + L-Citrulline (R01398, EC 2.1.3.3). Catalysed by ornithine carbamoyltransferase: Mbur_1057.
Step 2: L-Citrulline + L-Aspartate => N-(L-Arginino)succinate. ATP + L-Citrulline + L-Aspartate <=> AMP + Diphosphate + N-(L-Arginino)succinate (R01954, EC 6.3.4.5). Catalysed by argininosuccinate synthase: Mbur_0873.
Step 3: N-(L-Arginino)succinate => L-Arginine + Fumarate. N-(L-Arginino)succinate <=> Fumarate + L-Arginine (R01086, EC 4.3.2.1). Catalysed by argininosuccinate lyase: Mbur_1025.

## Ornithine-ammonia cycle (module M00978, partly present)
Step 1: Ammonia => L-Glutamine. ATP + L-Glutamate + Ammonia <=> ADP + Orthophosphate + L-Glutamine (R00253, EC 6.3.1.2). Catalysed by glutamine synthetase: Mbur_1975.
Step 2: L-Glutamine => Carbamoyl phosphate. 2 ATP + L-Glutamine + HCO3- + H2O <=> 2 ADP + Orthophosphate + L-Glutamate + Carbamoyl phosphate (R00575, EC 6.3.5.5). Catalysed by carbamoyl-phosphate synthase large subunit: carB (Mbur_0872); carbamoyl-phosphate synthase small subunit: carA (Mbur_0871).
Step 3: Carbamoyl phosphate => L-Citrulline. Reaction R01398 (Mbur_1057), as in step 1 of module M00844.
Step 4: L-Citrulline => N-(L-Arginino)succinate. Reaction R01954 (Mbur_0873), as in step 2 of module M00844.
Step 5: N-(L-Arginino)succinate => L-Arginine. Reaction R01086 (Mbur_1025), as in step 3 of module M00844.
Step 6: L-Arginine => CO2 + Ammonia. Reaction R13308. No gene is listed for this step.

## Further reactions
- L-Glutamate <=> Ammonia. L-Glutamate + NAD+ + H2O <=> 2-Oxoglutarate + Ammonia + NADH + H+ (R00243, EC 1.4.1.3). Catalysed by glutamate dehydrogenase (NAD(P)+): Mbur_1973.
- L-Glutamate <=> Ammonia. L-Glutamate + NADP+ + H2O <=> 2-Oxoglutarate + Ammonia + NADPH + H+ (R00248, EC 1.4.1.3). Catalysed by glutamate dehydrogenase (NAD(P)+): Mbur_1973.
- L-Glutamine => Ammonia. L-Glutamine + H2O <=> L-Glutamate + Ammonia (R00256, EC 3.5.1.2, 6.3.5.5). Catalysed by carbamoyl-phosphate synthase large subunit: carB; carbamoyl-phosphate synthase small subunit: carA; phosphoribosylformylglycinamidine synthase subunit PurQ / glutaminase: purQ (Mbur_0461).
- 2-Oxoglutarate => L-Glutamate. L-Aspartate + 2-Oxoglutarate <=> Oxaloacetate + L-Glutamate (R00355, EC 2.6.1.1). Catalysed by aspartate aminotransferase: Mbur_0428, Mbur_1888.

## Modules complete in this genome
- Ornithine biosynthesis, glutamate => ornithine (M00028)
- Arginine biosynthesis, ornithine => arginine (M00844)
